phospholipid desaturation

Organism: Sphagnum fallax
Source: SfallaxCyc enzyme list, placed on PMN pathways by enzyme name (computationally predicted pathway/genome database)

Identifier: PWY-762
Synonyms: fatty acid desaturation; polyunsaturated phospholipid biosynthesis
Pathway class: Phospholipid Biosynthesis
Evidence in the reference record: experimental
References: PMID 10677432

Summary (from the reference record of this pathway):
Fatty acids constitute a major component of plant membranes in the form of glycerolipids, mainly phosphoglycerolipids and glycosylglycerolipids. The majority of them have C16 or C18 carbon chains and are attached to the sn-1 and sn-2 positions of the glycerol backbone. In Arabidopsis, the major fatty acids are C16:0, C16:1, C16:2, C16:3, C18:1, C18:2, and C18:3. Unsaturated fatty acids are significant to membrane functions such as photosynthesis and cold tolerance. C16:3 and C18:3 together make up more than 90% of the fatty acid content of monogalactosyldiacylglycerol (MGDG), a major glycosylglycerolipid of leaf chloroplast membranes. C18:1 is desaturated from C18:0 in the form of stearoyl-ACP (oleate biosynthesis I (plants)) and is subsequently incorporated into glycerolipids. The rest of the unsaturated fatty acids, C16:1, C16:2, C16:3, C18:2 and C18:3, on the other hand, are desaturated from C16:0 or C18:1 after C16:0 and C18:1 are incorporated into glycerolipids. These latter desaturation processes are catalyzed by membrane-bound fatty acid desaturases, and occur in chloroplasts and ER. Fatty acid desaturation is best studied in Arabidopsis using desaturase mutants. The desaturation of phosphatidylglycerol occurs in the chloroplast, and the desaturation of phosphatidylcholine occurs in the ER. Note that desaturation occurs on both sn-1 and sn-2 acyl chains, and that the order of the desaturation steps on one chain versus the other is not known. Here, all the possible steps are presented.

Reaction steps:
1. 1-oleoyl-2-oleoyl-phosphatidylcholine + dioxygen + 2 ferrocytochrome b5 + 2 H+ => 1-linoleoyl-2-oleoyl-phosphatidylcholine + 2 H2O + 2 ferricytochrome b5 (EC 1.14.19.22; RXN-8320)
   no enzyme is linked to this step in the database
2. 1-linoleoyl-2-oleoyl-phosphatidylcholine + dioxygen + 2 ferrocytochrome b5 + 2 H+ => 1-α-linolenoyl-2-oleoyl-phosphatidylcholine + 2 H2O + 2 ferricytochrome b5 (EC 1.14.19.25; RXN-8321)
   no enzyme is linked to this step in the database
3. 1-α-linolenoyl-2-oleoyl-phosphatidylcholine + dioxygen + 2 ferrocytochrome b5 + 2 H+ => 1-α-linolenoyl-2-linoleoyl-phosphatidylcholine + 2 H2O + 2 ferricytochrome b5 (EC 1.14.19.22; RXN-8330)
   no enzyme is linked to this step in the database
4. 1-oleoyl-2-oleoyl-phosphatidylcholine + dioxygen + 2 ferrocytochrome b5 + 2 H+ => 1-oleoyl-2-linoleoyl-phosphatidylcholine + 2 H2O + 2 ferricytochrome b5 (EC 1.14.19.22; RXN-8327)
   no enzyme is linked to this step in the database
5. 1-oleoyl-2-linoleoyl-phosphatidylcholine + dioxygen + 2 ferrocytochrome b5 + 2 H+ => 1-linoleoyl-2-linoleoyl-phosphatidylcholine + 2 H2O + 2 ferricytochrome b5 (EC 1.14.19.22; RXN-8322)
   no enzyme is linked to this step in the database
6. 1-linoleoyl-2-linoleoyl-phosphatidylcholine + dioxygen + 2 ferrocytochrome b5 + 2 H+ => 1-α-linolenoyl-2-linoleoyl-phosphatidylcholine + 2 H2O + 2 ferricytochrome b5 (EC 1.14.19.25; RXN-8323)
   no enzyme is linked to this step in the database
7. 1-α-linolenoyl-2-linoleoyl-phosphatidylcholine + dioxygen + 2 ferrocytochrome b5 + 2 H+ => 1-α-linolenoyl-2-α-linolenoyl-phosphatidylcholine + 2 H2O + 2 ferricytochrome b5 (EC 1.14.19.25; RXN-8331)
   no enzyme is linked to this step in the database
   follows step 3
8. 1-oleoyl-2-linoleoyl-phosphatidylcholine + dioxygen + 2 ferrocytochrome b5 + 2 H+ => 1-oleoyl-2-α-linolenoyl-phosphatidylcholine + 2 H2O + 2 ferricytochrome b5 (EC 1.14.19.25; RXN-8326)
   no enzyme is linked to this step in the database
   follows step 4
9. 1-oleoyl-2-α-linolenoyl-phosphatidylcholine + dioxygen + 2 ferrocytochrome b5 + 2 H+ => 1-linoleoyl-2-α-linolenoyl-phosphatidylcholine + 2 H2O + 2 ferricytochrome b5 (EC 1.14.19.22; RXN-8324)
   no enzyme is linked to this step in the database
10. 1-linoleoyl-2-oleoyl-phosphatidylcholine + dioxygen + 2 ferrocytochrome b5 + 2 H+ => 1-linoleoyl-2-linoleoyl-phosphatidylcholine + 2 H2O + 2 ferricytochrome b5 (EC 1.14.19.22; RXN-8328)
   no enzyme is linked to this step in the database
   follows step 1
11. 1-linoleoyl-2-linoleoyl-phosphatidylcholine + dioxygen + 2 ferrocytochrome b5 + 2 H+ => 1-linoleoyl-2-α-linolenoyl-phosphatidylcholine + 2 H2O + 2 ferricytochrome b5 (EC 1.14.19.25; RXN-8329)
   no enzyme is linked to this step in the database
   follows step 5
12. 1-linoleoyl-2-α-linolenoyl-phosphatidylcholine + dioxygen + 2 ferrocytochrome b5 + 2 H+ => 1-α-linolenoyl-2-α-linolenoyl-phosphatidylcholine + 2 H2O + 2 ferricytochrome b5 (EC 1.14.19.25; RXN-8325)
   no enzyme is linked to this step in the database
   follows step 9
13. 1-oleoyl-2-palmitoyl-phosphatidylglycerol + dioxygen + 2 reduced ferredoxin [iron-sulfur] cluster + 2 H+ => 1-linoleoyl-2-palmitoyl-phosphatidylglycerol + 2 H2O + 2 oxidized ferredoxin [iron-sulfur] cluster (EC 1.14.19.23; RXN-8316)
   enzyme: 1-18:1-2-16:0-phosphatidylglycerol desaturase, encoded by Sphfalx08G037800
14. 1-linoleoyl-2-palmitoyl-phosphatidylglycerol + dioxygen + 2 reduced ferredoxin [iron-sulfur] cluster + 2 H+ => 1-α-linolenoyl-2-palmitoyl-phosphatidylglycerol + 2 H2O + 2 oxidized ferredoxin [iron-sulfur] cluster (EC 1.14.19.35; RXN-8317)
   enzyme: 1-18:2-2-16:0-phosphatidylglycerol desaturase, encoded by Sphfalx08G037800
15. 1-α-linolenoyl-2-palmitoyl-phosphatidylglycerol + dioxygen + 2 reduced ferredoxin [iron-sulfur] cluster + 2 H+ => 1-α-linolenoyl-2-(3E)-hexadecenoyl-phosphatidylglycerol + 2 H2O + 2 oxidized ferredoxin [iron-sulfur] cluster (EC 1.14.19.43; RXN-8319)
   enzyme: 1-18:3-2-16:0-phosphatidylglycerol desaturase, encoded by Sphfalx08G037800
16. 1-oleoyl-2-palmitoyl-phosphatidylglycerol + dioxygen + 2 reduced ferredoxin [iron-sulfur] cluster + 2 H+ => 1-oleoyl-2-(3E)-hexadecenoyl-phosphatidylglycerol + 2 H2O + 2 oxidized ferredoxin [iron-sulfur] cluster (EC 1.14.19.43; RXN-1725)
   enzyme: 1-18:1-2-16:0-phosphatidylglycerol desaturase, encoded by Sphfalx08G037800
17. 1-oleoyl-2-(3E)-hexadecenoyl-phosphatidylglycerol + dioxygen + 2 reduced ferredoxin [iron-sulfur] cluster + 2 H+ => 1-linoleoyl-2-(3E)-hexadecenoyl-phosphatidylglycerol + 2 H2O + 2 oxidized ferredoxin [iron-sulfur] cluster (EC 1.14.19.23; RXN-1726)
   no enzyme is linked to this step in the database
18. 1-linoleoyl-2-palmitoyl-phosphatidylglycerol + dioxygen + 2 reduced ferredoxin [iron-sulfur] cluster + 2 H+ => 1-linoleoyl-2-(3E)-hexadecenoyl-phosphatidylglycerol + 2 H2O + 2 oxidized ferredoxin [iron-sulfur] cluster (EC 1.14.19.43; RXN-8318)
   enzyme: 1-18:2-2-16:0-phosphatidylglycerol desaturase, encoded by Sphfalx08G037800
   follows step 13
19. 1-linoleoyl-2-(3E)-hexadecenoyl-phosphatidylglycerol + dioxygen + 2 reduced ferredoxin [iron-sulfur] cluster + 2 H+ => 1-α-linolenoyl-2-(3E)-hexadecenoyl-phosphatidylglycerol + 2 H2O + 2 oxidized ferredoxin [iron-sulfur] cluster (EC 1.14.19.35; RXN-1727)
   no enzyme is linked to this step in the database
   follows step 17
20. 1-palmitoyl-2-oleoyl-phosphatidylcholine + dioxygen + 2 ferrocytochrome b5 + 2 H+ => 1-palmitoyl-2-linoleoyl-phosphatidylcholine + 2 H2O + 2 ferricytochrome b5 (EC 1.14.19.22; RXN-8360)
   no enzyme is linked to this step in the database
21. 1-palmitoyl-2-linoleoyl-phosphatidylcholine + dioxygen + 2 ferrocytochrome b5 + 2 H+ => 1-palmitoyl-2-α-linolenoyl-phosphatidylcholine + 2 H2O + 2 ferricytochrome b5 (EC 1.14.19.25; RXN-8361)
   no enzyme is linked to this step in the database

Genes (1): Sphfalx08G037800
